SUMOylation of immune response proteins

Organism: Rattus norvegicus
Source: Reactome R-RNO-4755510

Inferred computationally, by protein orthology, from the curated human pathway; names of forms and residue numbers follow that pathway's proteins.

Part of: SUMO E3 ligases SUMOylate target proteins

PMID: 23953672, 14613580

Steps (the source gives no order):

1. TOPORS SUMOylates IKBKE with SUMO1
Inputs: p-S172-IKBKE (Ikbke) + SUMO1:C93-UBE2I
Outputs: phospho-monoSUMO1-K231-p-S172-IKBKE (Ikbke) + UBE2I
Takes place in: nucleoplasm
Enzyme or catalyst: A0A8I6ANV8, SUMO transferase activity
Where:
  p-S172-IKBKE (Ikbke): with O-phospho-L-serine at 172
  SUMO1:C93-UBE2I = complex of SUMO1-C93-UBE2I, UBE2I-G97-SUMO1
  SUMO1-C93-UBE2I: with S-(glycyl)-L-cysteine (Cys-Gly) at 93
  UBE2I-G97-SUMO1: with S-(glycyl)-L-cysteine (Cys-Gly) at 97
  phospho-monoSUMO1-K231-p-S172-IKBKE (Ikbke): with O-phospho-L-serine at 172, sumoylated lysine at 231
PMID: 20188669
Follows, from another pathway: Transfer of SUMO1 from E1 to UBE2I (UBC9) (in SUMO is transferred from E1 to E2 (UBE2I, UBC9))

2. SUMOylation of NFKB2 with SUMO1
Inputs: 4 SUMO1:C93-UBE2I + NFKB2(1-900) homologue Q5U2Z4
Outputs: 4 UBE2I + monoSUMO1-K90,K298,K689,K863-NFKB2(1-900) homologue Q5U2Z4
Takes place in: cytosol
Enzyme or catalyst: SUMO1:C93-UBE2I, SUMO transferase activity
Where:
  monoSUMO1-K90,K298,K689,K863-NFKB2(1-900) homologue Q5U2Z4: with sumoylated lysine at 90, sumoylated lysine at 298, sumoylated lysine at 689, sumoylated lysine at 863
PMID: 18617892
Follows, from another pathway: Transfer of SUMO1 from E1 to UBE2I (UBC9) (in SUMO is transferred from E1 to E2 (UBE2I, UBC9))

3. SUMOylation of NFKBIA with SUMO1
Inputs: NFKBIA + SUMO1:C93-UBE2I
Outputs: monoSUMO1-K21-NFKBIA + UBE2I
Takes place in: nucleoplasm
Enzyme or catalyst: SUMO1:C93-UBE2I, SUMO transferase activity (active unit: UBE2I)
Where:
  monoSUMO1-K21-NFKBIA: with sumoylated lysine at 21
PMID: 9734360, 11124955, 19297320
Follows, from another pathway: Transfer of SUMO1 from E1 to UBE2I (UBC9) (in SUMO is transferred from E1 to E2 (UBE2I, UBC9))

4. PIAS4 SUMOylates IKBKG with SUMO1
Inputs: 2 SUMO1:C93-UBE2I + IKBKG
Outputs: 2 UBE2I + monoSUMO1-K277,K309-IKBKG (Ikbkg)
Takes place in: nucleoplasm
Enzyme or catalyst: PIAS4, SUMO transferase activity
Where:
  monoSUMO1-K277,K309-IKBKG (Ikbkg): with sumoylated lysine at 277, sumoylated lysine at 309
PMID: 14651848, 16906147
Follows, from another pathway: Transfer of SUMO1 from E1 to UBE2I (UBC9) (in SUMO is transferred from E1 to E2 (UBE2I, UBC9))

5. PIAS3 SUMOylates RELA with SUMO3
Inputs: RELA:RELA:DNA + 12 SUMO3:UBE2I
Outputs: SUMO3-RELA:SUMO3-RELA:DNA + 12 UBE2I
Takes place in: nucleoplasm
Enzyme or catalyst: PIAS3, SUMO transferase activity
Where:
  RELA:RELA:DNA = complex of NF-kB p65:p65, DNA
  NF-kB p65:p65 = complex of 2 RELA
  SUMO3:UBE2I = complex of SUMO3-C93-UBE2I, Sumo2(1-92) {S-(glycyl)-L-cysteine (Cys-Gly) at 92}
  SUMO3-C93-UBE2I: with S-(glycyl)-L-cysteine (Cys-Gly) at 93
  SUMO3-RELA:SUMO3-RELA:DNA = complex of SUMO3-RELA:SUMO3-RELA, DNA
  SUMO3-RELA:SUMO3-RELA = complex of 2 polySUMO3-K37,K122,K123-RELA
  polySUMO3-K37,K122,K123-RELA: with sumoylated lysine at 37, sumoylated lysine at 122, sumoylated lysine at 123
PMID: 25218447, 22649547

Genes (11): A0A8I6ANV8, Ikbke, Ikbkg, Nfkbia, Pias3, Pias4, Q5U2Z4, Rela, Sumo1, Sumo2, Ube2i